Menaquinone biosynthesis in Chloracidobacterium thermophilum B

Genome GCF_000226295.1 (Acidobacteriota); 6 of 12 orthologous groups present.

- MenH, 2-succinyl-6-hydroxy-2,4-cyclohexadiene-1-carboxylate synthase (COG0596; EC 4.2.99.20): CABTHER_RS02610 (WP_014099022.1, 318 aa), CABTHER_RS03425 (WP_081464674.1, 302 aa), CABTHER_RS04035 (WP_187288414.1, 380 aa), CABTHER_RS04585 (WP_014099423.1, 311 aa), CABTHER_RS04900 (WP_014099489.1, 287 aa), CABTHER_RS05490 (WP_014099608.1, 335 aa), CABTHER_RS10565 (WP_014100631.1, 317 aa), CABTHER_RS11965 (WP_014100913.1, 254 aa), CABTHER_RS12410 (WP_014101003.1, 273 aa), CABTHER_RS14325 (WP_014101392.1, 291 aa), CABTHER_RS16020 (WP_014100672.1, 278 aa)
- MenE/FadK, O-succinylbenzoic acid-CoA ligase (COG0318; EC 6.2.1.26): CABTHER_RS00495 (WP_014098613.1, 571 aa), CABTHER_RS01200 (WP_014098748.1, 548 aa), CABTHER_RS02010 (WP_041569038.1, 541 aa), CABTHER_RS12400 (WP_014101001.1, 515 aa), CABTHER_RS12415 (WP_014101004.1, 514 aa), CABTHER_RS14940 (WP_014101523.1, 536 aa)
- FadM, 1,4-dihydroxy-2-naphthoyl-CoA hydrolase (COG0824; EC 3.1.2.28): CABTHER_RS01005 (WP_014098715.1, 146 aa), CABTHER_RS06170 (WP_014099747.1, 147 aa), CABTHER_RS08020 (WP_014100119.1, 158 aa)
- MqnA, Chorismate dehydratase (COG1427; EC 4.2.1.151): CABTHER_RS15750 (WP_014099988.1, 273 aa)
- MtnN, Futalosine hydrolase (COG0775; EC 3.2.2.26): CABTHER_RS00310 (WP_187288386.1, 243 aa), CABTHER_RS14015 (WP_014101332.1, 234 aa)
- MqnD, 1,4-dihydroxy-6-naphtoate synthase (COG2107; EC 4.1.-.-): CABTHER_RS04765 (WP_014099461.1, 276 aa)
Not found in this genome: MenF (COG1169), MenD (COG1165), MenC (COG1441), MenB (COG0447), MenA (COG1575), Add (COG1816)
